Organism: Cognatishimia activa ECT2AJA-044, genome GCF_017798205.1 (Alphaproteobacteria); 31 of 33 orthologous groups of one pathway present.

- RplA, Ribosomal protein L1 (COG0081): HZ995_RS09200 (WP_209355377.1, 232 aa)
- RplB, Ribosomal protein L2 (COG0090): HZ995_RS09305 (WP_209355394.1, 280 aa)
- RplC, Ribosomal protein L3 (COG0087): HZ995_RS09275 (WP_209355389.1, 241 aa)
- RplD, Ribosomal protein L4 (COG0088): HZ995_RS09280 (WP_209355390.1, 205 aa)
- RplE, Ribosomal protein L5 (COG0094): HZ995_RS09365 (WP_209355404.1, 184 aa)
- RplF, Ribosomal protein L6P/L9E (COG0097): HZ995_RS09380 (WP_209355407.1, 177 aa)
- RplI, Ribosomal protein L9 (COG0359): HZ995_RS12925 (WP_209356068.1, 205 aa)
- RplJ, Ribosomal protein L10 (COG0244): HZ995_RS09210 (WP_209355379.1, 172 aa)
- RplK, Ribosomal protein L11 (COG0080): HZ995_RS09195 (WP_209355376.1, 149 aa)
- RplL, Ribosomal protein L7/L12 (COG0222): HZ995_RS09215 (WP_209355380.1, 127 aa)
- RplM, Ribosomal protein L13 (COG0102): HZ995_RS15170 (WP_209356490.1, 153 aa)
- RplN, Ribosomal protein L14 (COG0093): HZ995_RS09355 (WP_007427594.1, 122 aa)
- RplO, Ribosomal protein L15 (COG0200): HZ995_RS09430 (WP_209355415.1, 157 aa)
- RplP, Ribosomal protein L16/L10AE (COG0197): HZ995_RS09325 (WP_209355397.1, 137 aa)
- RplQ, Ribosomal protein L17 (COG0203): HZ995_RS09480 (WP_209355425.1, 139 aa)
- RplR, Ribosomal protein L18 (COG0256): HZ995_RS09385 (WP_209355408.1, 118 aa)
- RplS, Ribosomal protein L19 (COG0335): HZ995_RS08510 (WP_209355253.1, 124 aa)
- RplT, Ribosomal protein L20 (COG0292): HZ995_RS04325 (WP_209357450.1, 121 aa)
- RplU, Ribosomal protein L21 (COG0261): HZ995_RS14290 (WP_209356333.1, 214 aa)
- RplV, Ribosomal protein L22 (COG0091): HZ995_RS09315 (WP_209355395.1, 126 aa)
- RplW, Ribosomal protein L23 (COG0089): HZ995_RS09285 (WP_209355391.1, 98 aa)
- RplX, Ribosomal protein L24 (COG0198): HZ995_RS09360 (WP_209355403.1, 103 aa)
- RplY, Ribosomal protein L25 (general stress protein Ctc) (COG1825): HZ995_RS11060 (WP_209355710.1, 214 aa)
- RpmA, Ribosomal protein L27 (COG0211): HZ995_RS09225 (WP_209355382.1, 1415 aa), HZ995_RS14295 (WP_209356334.1, 89 aa)
- RpmB, Ribosomal protein L28 (COG0227): HZ995_RS10400 (WP_209355594.1, 96 aa)
- RpmC, Ribosomal protein L29 (COG0255): HZ995_RS09345 (WP_209355401.1, 66 aa)
- RpmD, Ribosomal protein L30/L7E (COG1841): HZ995_RS09395 (WP_058313877.1, 62 aa)
- RpmE, Ribosomal protein L31 (COG0254): HZ995_RS08505 (WP_209355252.1, 73 aa)
- RpmF, Ribosomal protein L32 (COG0333): HZ995_RS13830 (WP_209356247.1, 68 aa)
- RpmI, Ribosomal protein L35 (COG0291): HZ995_RS04330 (WP_209357451.1, 66 aa)
- RpmJ, Ribosomal protein L36 (COG0257): HZ995_RS07800 (WP_012177066.1, 41 aa)
Not found in this genome: RpmG (COG0267), RpmH (COG0230)

Pathway or system: Ribosome 50S subunit.
